ecHumanGEM (ecModels, model): Glycerolipid metabolism (part 1 of 2)
Organism: Homo sapiens
424 reactions and 68 genes.

- glycerol + NADP+ => pmet_HMR_0458 in the mitochondria. (arm), encoded by AKR1B1 or AKR1A1 or ADH6 or ADH1A or ADH7 or ADH1B or ADH5 or AKR1B10 or ADH4 or ADH1C.
- 1.9425e-06 prot_P15121 [cytosol] + pmet_HMR_0458 [mitochondria] => glyceraldehyde [mitochondria] + H+ [mitochondria] + NADPH [mitochondria]. (No1), encoded by AKR1B1.
- glyceraldehyde + H2O + NAD+ => pmet_HMR_0459 in the mitochondria. (arm), encoded by ALDH3A2 or ALDH2 or ALDH1B1 or ALDH9A1 or ALDH7A1.
- 7.9365e-05 prot_P51648 [cytosol] + pmet_HMR_0459 [mitochondria] => glycerate [mitochondria] + 2 H+ [mitochondria] + NADH [mitochondria]. (No1), encoded by ALDH3A2.
- 7.9365e-05 prot_P05091 [cytosol] + pmet_HMR_0459 [mitochondria] => glycerate [mitochondria] + 2 H+ [mitochondria] + NADH [mitochondria]. (No2), encoded by ALDH2.
- 7.9365e-05 prot_P30837 [cytosol] + pmet_HMR_0459 [mitochondria] => glycerate [mitochondria] + 2 H+ [mitochondria] + NADH [mitochondria]. (No3), encoded by ALDH1B1.
- 1.3959e-06 prot_P49189 [cytosol] + pmet_HMR_0459 [mitochondria] => glycerate [mitochondria] + 2 H+ [mitochondria] + NADH [mitochondria]. (No4), encoded by ALDH9A1.
- 1.3959e-06 prot_P49419 [cytosol] + pmet_HMR_0459 [mitochondria] => glycerate [mitochondria] + 2 H+ [mitochondria] + NADH [mitochondria]. (No5), encoded by ALDH7A1.
- 0.0098155 prot_P14550 [cytosol] + pmet_HMR_0458 [mitochondria] => glyceraldehyde [mitochondria] + H+ [mitochondria] + NADPH [mitochondria]. (No2), encoded by AKR1A1.
- 7.9821e-06 prot_P28332 [cytosol] + pmet_HMR_0458 [mitochondria] => glyceraldehyde [mitochondria] + H+ [mitochondria] + NADPH [mitochondria]. (No3), encoded by ADH6.
- 7.9821e-06 prot_P07327 [cytosol] + pmet_HMR_0458 [mitochondria] => glyceraldehyde [mitochondria] + H+ [mitochondria] + NADPH [mitochondria]. (No4), encoded by ADH1A.
- 7.9821e-06 prot_P40394 [cytosol] + pmet_HMR_0458 [mitochondria] => glyceraldehyde [mitochondria] + H+ [mitochondria] + NADPH [mitochondria]. (No5), encoded by ADH7.
- 7.9821e-06 prot_P00325 [cytosol] + pmet_HMR_0458 [mitochondria] => glyceraldehyde [mitochondria] + H+ [mitochondria] + NADPH [mitochondria]. (No6), encoded by ADH1B.
- 3.858e-09 prot_P11766 [cytosol] + pmet_HMR_0458 [mitochondria] => glyceraldehyde [mitochondria] + H+ [mitochondria] + NADPH [mitochondria]. (No7), encoded by ADH5.
- 1.1067e-06 prot_O60218 [cytosol] + pmet_HMR_0458 [mitochondria] => glyceraldehyde [mitochondria] + H+ [mitochondria] + NADPH [mitochondria]. (No8), encoded by AKR1B10.
- 7.9821e-06 prot_P08319 [cytosol] + pmet_HMR_0458 [mitochondria] => glyceraldehyde [mitochondria] + H+ [mitochondria] + NADPH [mitochondria]. (No9), encoded by ADH4.
- 7.9821e-06 prot_P00326 [cytosol] + pmet_HMR_0458 [mitochondria] => glyceraldehyde [mitochondria] + H+ [mitochondria] + NADPH [mitochondria]. (No10), encoded by ADH1C.
- H2O + PC-LD pool => pmet_HMR_0463 in the endoplasmic reticulum. (arm), encoded by PLA2G10 or PLA2G3 or PLA2G4C or PLA2G4A or PLA2G2D or PLA2G12A or PLA2G5 or PLA2G12B or PLA2G2F or PLA2G4D or PLB1 or PLA2G4F or JMJD7-PLA2G4B or PLA2G1B or PLAAT3 or PLA2G6 or PLA2G2C or PLA2G4E or PLA2G2A or PLA2G2E or PLA2G4B.
- pmet_HMR_0463 [endoplasmic reticulum] + 6.4152e-06 prot_O15496 [cytosol] => 2-lysolecithin pool [endoplasmic reticulum] + H+ [endoplasmic reticulum] + fatty acid pool [endoplasmic reticulum]. (No1), encoded by PLA2G10.
- pmet_HMR_0463 [endoplasmic reticulum] + 6.4152e-06 prot_Q9NZ20 [cytosol] => 2-lysolecithin pool [endoplasmic reticulum] + H+ [endoplasmic reticulum] + fatty acid pool [endoplasmic reticulum]. (No2), encoded by PLA2G3.
- pmet_HMR_0463 [endoplasmic reticulum] + 6.4152e-06 prot_Q9UP65 [cytosol] => 2-lysolecithin pool [endoplasmic reticulum] + H+ [endoplasmic reticulum] + fatty acid pool [endoplasmic reticulum]. (No3), encoded by PLA2G4C.
- pmet_HMR_0463 [endoplasmic reticulum] + 6.4152e-06 prot_P47712 [cytosol] => 2-lysolecithin pool [endoplasmic reticulum] + H+ [endoplasmic reticulum] + fatty acid pool [endoplasmic reticulum]. (No4), encoded by PLA2G4A.
- pmet_HMR_0463 [endoplasmic reticulum] + 6.4152e-06 prot_Q9UNK4 [cytosol] => 2-lysolecithin pool [endoplasmic reticulum] + H+ [endoplasmic reticulum] + fatty acid pool [endoplasmic reticulum]. (No5), encoded by PLA2G2D.
- pmet_HMR_0463 [endoplasmic reticulum] + 6.4152e-06 prot_Q9BZM1 [cytosol] => 2-lysolecithin pool [endoplasmic reticulum] + H+ [endoplasmic reticulum] + fatty acid pool [endoplasmic reticulum]. (No6), encoded by PLA2G12A.
- pmet_HMR_0463 [endoplasmic reticulum] + 6.4152e-06 prot_P39877 [cytosol] => 2-lysolecithin pool [endoplasmic reticulum] + H+ [endoplasmic reticulum] + fatty acid pool [endoplasmic reticulum]. (No7), encoded by PLA2G5.
- pmet_HMR_0463 [endoplasmic reticulum] + 4.2735e-08 prot_Q9BX93 [cytosol] => 2-lysolecithin pool [endoplasmic reticulum] + H+ [endoplasmic reticulum] + fatty acid pool [endoplasmic reticulum]. (No8), encoded by PLA2G12B.
- pmet_HMR_0463 [endoplasmic reticulum] + 6.4152e-06 prot_Q9BZM2 [cytosol] => 2-lysolecithin pool [endoplasmic reticulum] + H+ [endoplasmic reticulum] + fatty acid pool [endoplasmic reticulum]. (No9), encoded by PLA2G2F.
- pmet_HMR_0463 [endoplasmic reticulum] + 6.4152e-06 prot_Q86XP0 [cytosol] => 2-lysolecithin pool [endoplasmic reticulum] + H+ [endoplasmic reticulum] + fatty acid pool [endoplasmic reticulum]. (No10), encoded by PLA2G4D.
- pmet_HMR_0463 [endoplasmic reticulum] + 6.4152e-06 prot_Q6P1J6 [cytosol] => 2-lysolecithin pool [endoplasmic reticulum] + H+ [endoplasmic reticulum] + fatty acid pool [endoplasmic reticulum]. (No11), encoded by PLB1.
- pmet_HMR_0463 [endoplasmic reticulum] + 6.4152e-06 prot_Q68DD2 [cytosol] => 2-lysolecithin pool [endoplasmic reticulum] + H+ [endoplasmic reticulum] + fatty acid pool [endoplasmic reticulum]. (No12), encoded by PLA2G4F.
- pmet_HMR_0463 [endoplasmic reticulum] + 6.4152e-06 prot_P04054 [cytosol] => 2-lysolecithin pool [endoplasmic reticulum] + H+ [endoplasmic reticulum] + fatty acid pool [endoplasmic reticulum]. (No13), encoded by PLA2G1B.
- pmet_HMR_0463 [endoplasmic reticulum] + 0.00025253 prot_P53816 [cytosol] => 2-lysolecithin pool [endoplasmic reticulum] + H+ [endoplasmic reticulum] + fatty acid pool [endoplasmic reticulum]. (No14), encoded by PLAAT3.
- pmet_HMR_0463 [endoplasmic reticulum] + 6.4152e-06 prot_O60733 [cytosol] => 2-lysolecithin pool [endoplasmic reticulum] + H+ [endoplasmic reticulum] + fatty acid pool [endoplasmic reticulum]. (No15), encoded by PLA2G6.
- pmet_HMR_0463 [endoplasmic reticulum] + 4.2735e-08 prot_Q5R387 [cytosol] => 2-lysolecithin pool [endoplasmic reticulum] + H+ [endoplasmic reticulum] + fatty acid pool [endoplasmic reticulum]. (No16), encoded by PLA2G2C.
- pmet_HMR_0463 [endoplasmic reticulum] + 6.4152e-06 prot_Q3MJ16 [cytosol] => 2-lysolecithin pool [endoplasmic reticulum] + H+ [endoplasmic reticulum] + fatty acid pool [endoplasmic reticulum]. (No17), encoded by PLA2G4E.
- pmet_HMR_0463 [endoplasmic reticulum] + 6.4152e-06 prot_P14555 [cytosol] => 2-lysolecithin pool [endoplasmic reticulum] + H+ [endoplasmic reticulum] + fatty acid pool [endoplasmic reticulum]. (No18), encoded by PLA2G2A.
- pmet_HMR_0463 [endoplasmic reticulum] + 6.4152e-06 prot_Q9NZK7 [cytosol] => 2-lysolecithin pool [endoplasmic reticulum] + H+ [endoplasmic reticulum] + fatty acid pool [endoplasmic reticulum]. (No19), encoded by PLA2G2E.
- pmet_HMR_0463 [endoplasmic reticulum] + 6.4152e-06 prot_P0C869 [cytosol] => 2-lysolecithin pool [endoplasmic reticulum] + H+ [endoplasmic reticulum] + fatty acid pool [endoplasmic reticulum]. (No20), encoded by PLA2G4B.
- lauroyl-CoA + sn-glycerol-3-phosphate => pmet_HMR_0486 in the cytosol. (arm), encoded by GPAM or GPAT3 or GPAT4 or GPAT2.
- pmet_HMR_0486 + 1.4172e-07 prot_Q9HCL2 => 1-acylglycerol-3P-laur + CoA in the cytosol. (No1), encoded by GPAM.
- pmet_HMR_0486 + 1.4172e-07 prot_Q53EU6 => 1-acylglycerol-3P-laur + CoA in the cytosol. (No2), encoded by GPAT3.
- pmet_HMR_0486 + 1.4172e-07 prot_Q86UL3 => 1-acylglycerol-3P-laur + CoA in the cytosol. (No3), encoded by GPAT4.
- pmet_HMR_0486 + 1.4172e-07 prot_Q6NUI2 => 1-acylglycerol-3P-laur + CoA in the cytosol. (No4), encoded by GPAT2.
- sn-glycerol-3-phosphate + tridecanoyl-CoA => pmet_HMR_0487 in the cytosol. (arm), encoded by GPAM or GPAT3 or GPAT4 or GPAT2.
- 1.4172e-07 prot_Q9HCL2 + pmet_HMR_0487 => 1-acylglycerol-3P-tridec + CoA in the cytosol. (No1), encoded by GPAM.
- 1.4172e-07 prot_Q53EU6 + pmet_HMR_0487 => 1-acylglycerol-3P-tridec + CoA in the cytosol. (No2), encoded by GPAT3.
- 1.4172e-07 prot_Q86UL3 + pmet_HMR_0487 => 1-acylglycerol-3P-tridec + CoA in the cytosol. (No3), encoded by GPAT4.
- 1.4172e-07 prot_Q6NUI2 + pmet_HMR_0487 => 1-acylglycerol-3P-tridec + CoA in the cytosol. (No4), encoded by GPAT2.
- myristoyl-CoA + sn-glycerol-3-phosphate => pmet_HMR_0488 in the cytosol. (arm), encoded by GPAM or GPAT3 or GPAT4 or GPAT2.
- 1.4172e-07 prot_Q9HCL2 + pmet_HMR_0488 => 1-acylglycerol-3P-myrist + CoA in the cytosol. (No1), encoded by GPAM.
- 1.4172e-07 prot_Q53EU6 + pmet_HMR_0488 => 1-acylglycerol-3P-myrist + CoA in the cytosol. (No2), encoded by GPAT3.
- 1.4172e-07 prot_Q86UL3 + pmet_HMR_0488 => 1-acylglycerol-3P-myrist + CoA in the cytosol. (No3), encoded by GPAT4.
- 1.4172e-07 prot_Q6NUI2 + pmet_HMR_0488 => 1-acylglycerol-3P-myrist + CoA in the cytosol. (No4), encoded by GPAT2.
- (9E)-tetradecenoyl-CoA + sn-glycerol-3-phosphate => pmet_HMR_0489 in the cytosol. (arm), encoded by GPAM or GPAT3 or GPAT4 or GPAT2.
- 1.4172e-07 prot_Q9HCL2 + pmet_HMR_0489 => 1-acylglycerol-3P-9-tetrade + CoA in the cytosol. (No1), encoded by GPAM.
- 1.4172e-07 prot_Q53EU6 + pmet_HMR_0489 => 1-acylglycerol-3P-9-tetrade + CoA in the cytosol. (No2), encoded by GPAT3.
- 1.4172e-07 prot_Q86UL3 + pmet_HMR_0489 => 1-acylglycerol-3P-9-tetrade + CoA in the cytosol. (No3), encoded by GPAT4.
- 1.4172e-07 prot_Q6NUI2 + pmet_HMR_0489 => 1-acylglycerol-3P-9-tetrade + CoA in the cytosol. (No4), encoded by GPAT2.
- (7Z)-tetradecenoyl-CoA + sn-glycerol-3-phosphate => pmet_HMR_0490 in the cytosol. (arm), encoded by GPAM or GPAT3 or GPAT4 or GPAT2.
- 1.4172e-07 prot_Q9HCL2 + pmet_HMR_0490 => 1-acylglycerol-3P-7-tetrade + CoA in the cytosol. (No1), encoded by GPAM.
- 1.4172e-07 prot_Q53EU6 + pmet_HMR_0490 => 1-acylglycerol-3P-7-tetrade + CoA in the cytosol. (No2), encoded by GPAT3.
- 1.4172e-07 prot_Q86UL3 + pmet_HMR_0490 => 1-acylglycerol-3P-7-tetrade + CoA in the cytosol. (No3), encoded by GPAT4.
- 1.4172e-07 prot_Q6NUI2 + pmet_HMR_0490 => 1-acylglycerol-3P-7-tetrade + CoA in the cytosol. (No4), encoded by GPAT2.
- 5-tetradecenoyl-CoA + sn-glycerol-3-phosphate => pmet_HMR_0491 in the cytosol. (arm), encoded by GPAM or GPAT3 or GPAT4 or GPAT2.
- 1.4172e-07 prot_Q9HCL2 + pmet_HMR_0491 => 1-acylglycerol-3P-5-tetrade + CoA in the cytosol. (No1), encoded by GPAM.
- 1.4172e-07 prot_Q53EU6 + pmet_HMR_0491 => 1-acylglycerol-3P-5-tetrade + CoA in the cytosol. (No2), encoded by GPAT3.
- 1.4172e-07 prot_Q86UL3 + pmet_HMR_0491 => 1-acylglycerol-3P-5-tetrade + CoA in the cytosol. (No3), encoded by GPAT4.
- 1.4172e-07 prot_Q6NUI2 + pmet_HMR_0491 => 1-acylglycerol-3P-5-tetrade + CoA in the cytosol. (No4), encoded by GPAT2.
- pentadecanoyl-CoA + sn-glycerol-3-phosphate => pmet_HMR_0492 in the cytosol. (arm), encoded by GPAM or GPAT3 or GPAT4 or GPAT2.
- 1.4172e-07 prot_Q9HCL2 + pmet_HMR_0492 => 1-acylglycerol-3P-pentade + CoA in the cytosol. (No1), encoded by GPAM.
- 1.4172e-07 prot_Q53EU6 + pmet_HMR_0492 => 1-acylglycerol-3P-pentade + CoA in the cytosol. (No2), encoded by GPAT3.
- 1.4172e-07 prot_Q86UL3 + pmet_HMR_0492 => 1-acylglycerol-3P-pentade + CoA in the cytosol. (No3), encoded by GPAT4.
- 1.4172e-07 prot_Q6NUI2 + pmet_HMR_0492 => 1-acylglycerol-3P-pentade + CoA in the cytosol. (No4), encoded by GPAT2.
- palmitoyl-CoA + sn-glycerol-3-phosphate => pmet_HMR_0493 in the cytosol. (arm), encoded by GPAM or GPAT3 or GPAT4 or GPAT2.
- 1.4172e-07 prot_Q9HCL2 + pmet_HMR_0493 => 1-acylglycerol-3P-palm + CoA in the cytosol. (No1), encoded by GPAM.
- 1.4172e-07 prot_Q53EU6 + pmet_HMR_0493 => 1-acylglycerol-3P-palm + CoA in the cytosol. (No2), encoded by GPAT3.
- 1.4172e-07 prot_Q86UL3 + pmet_HMR_0493 => 1-acylglycerol-3P-palm + CoA in the cytosol. (No3), encoded by GPAT4.
- 1.4172e-07 prot_Q6NUI2 + pmet_HMR_0493 => 1-acylglycerol-3P-palm + CoA in the cytosol. (No4), encoded by GPAT2.
- palmitoleoyl-CoA + sn-glycerol-3-phosphate => pmet_HMR_0494 in the cytosol. (arm), encoded by GPAM or GPAT3 or GPAT4 or GPAT2.
- 1.4172e-07 prot_Q9HCL2 + pmet_HMR_0494 => 1-acylglycerol-3P-palmn + CoA in the cytosol. (No1), encoded by GPAM.
- 1.4172e-07 prot_Q53EU6 + pmet_HMR_0494 => 1-acylglycerol-3P-palmn + CoA in the cytosol. (No2), encoded by GPAT3.
- 1.4172e-07 prot_Q86UL3 + pmet_HMR_0494 => 1-acylglycerol-3P-palmn + CoA in the cytosol. (No3), encoded by GPAT4.
- 1.4172e-07 prot_Q6NUI2 + pmet_HMR_0494 => 1-acylglycerol-3P-palmn + CoA in the cytosol. (No4), encoded by GPAT2.
- 7-hexadecenoyl-CoA + sn-glycerol-3-phosphate => pmet_HMR_0495 in the cytosol. (arm), encoded by GPAM or GPAT3 or GPAT4 or GPAT2.
- 1.4172e-07 prot_Q9HCL2 + pmet_HMR_0495 => 1-acylglycerol-3P-7-hexade + CoA in the cytosol. (No1), encoded by GPAM.
- 1.4172e-07 prot_Q53EU6 + pmet_HMR_0495 => 1-acylglycerol-3P-7-hexade + CoA in the cytosol. (No2), encoded by GPAT3.
- 1.4172e-07 prot_Q86UL3 + pmet_HMR_0495 => 1-acylglycerol-3P-7-hexade + CoA in the cytosol. (No3), encoded by GPAT4.
- 1.4172e-07 prot_Q6NUI2 + pmet_HMR_0495 => 1-acylglycerol-3P-7-hexade + CoA in the cytosol. (No4), encoded by GPAT2.
- heptadecanoyl-CoA + sn-glycerol-3-phosphate => pmet_HMR_0496 in the cytosol. (arm), encoded by GPAM or GPAT3 or GPAT4 or GPAT2.
- 1.4172e-07 prot_Q9HCL2 + pmet_HMR_0496 => 1-acylglycerol-3P-heptade + CoA in the cytosol. (No1), encoded by GPAM.
- 1.4172e-07 prot_Q53EU6 + pmet_HMR_0496 => 1-acylglycerol-3P-heptade + CoA in the cytosol. (No2), encoded by GPAT3.
- 1.4172e-07 prot_Q86UL3 + pmet_HMR_0496 => 1-acylglycerol-3P-heptade + CoA in the cytosol. (No3), encoded by GPAT4.
- 1.4172e-07 prot_Q6NUI2 + pmet_HMR_0496 => 1-acylglycerol-3P-heptade + CoA in the cytosol. (No4), encoded by GPAT2.
- (10Z)-heptadecenoyl-CoA + sn-glycerol-3-phosphate => pmet_HMR_0497 in the cytosol. (arm), encoded by GPAM or GPAT3 or GPAT4 or GPAT2.
- 1.4172e-07 prot_Q9HCL2 + pmet_HMR_0497 => 1-acylglycerol-3P-10-heptade + CoA in the cytosol. (No1), encoded by GPAM.
- 1.4172e-07 prot_Q53EU6 + pmet_HMR_0497 => 1-acylglycerol-3P-10-heptade + CoA in the cytosol. (No2), encoded by GPAT3.
- 1.4172e-07 prot_Q86UL3 + pmet_HMR_0497 => 1-acylglycerol-3P-10-heptade + CoA in the cytosol. (No3), encoded by GPAT4.
- 1.4172e-07 prot_Q6NUI2 + pmet_HMR_0497 => 1-acylglycerol-3P-10-heptade + CoA in the cytosol. (No4), encoded by GPAT2.
- 9-heptadecenoyl-CoA + sn-glycerol-3-phosphate => pmet_HMR_0498 in the cytosol. (arm), encoded by GPAM or GPAT3 or GPAT4 or GPAT2.
- 1.4172e-07 prot_Q9HCL2 + pmet_HMR_0498 => 1-acylglycerol-3P-9-heptade + CoA in the cytosol. (No1), encoded by GPAM.
- 1.4172e-07 prot_Q53EU6 + pmet_HMR_0498 => 1-acylglycerol-3P-9-heptade + CoA in the cytosol. (No2), encoded by GPAT3.
- 1.4172e-07 prot_Q86UL3 + pmet_HMR_0498 => 1-acylglycerol-3P-9-heptade + CoA in the cytosol. (No3), encoded by GPAT4.
- 1.4172e-07 prot_Q6NUI2 + pmet_HMR_0498 => 1-acylglycerol-3P-9-heptade + CoA in the cytosol. (No4), encoded by GPAT2.
- sn-glycerol-3-phosphate + stearoyl-CoA => pmet_HMR_0499 in the cytosol. (arm), encoded by GPAM or GPAT3 or GPAT4 or GPAT2.
- 1.4172e-07 prot_Q9HCL2 + pmet_HMR_0499 => 1-acylglycerol-3P-stea + CoA in the cytosol. (No1), encoded by GPAM.
- 1.4172e-07 prot_Q53EU6 + pmet_HMR_0499 => 1-acylglycerol-3P-stea + CoA in the cytosol. (No2), encoded by GPAT3.
- 1.4172e-07 prot_Q86UL3 + pmet_HMR_0499 => 1-acylglycerol-3P-stea + CoA in the cytosol. (No3), encoded by GPAT4.
- 1.4172e-07 prot_Q6NUI2 + pmet_HMR_0499 => 1-acylglycerol-3P-stea + CoA in the cytosol. (No4), encoded by GPAT2.
- (13Z)-octadecenoyl-CoA + sn-glycerol-3-phosphate => pmet_HMR_0500 in the cytosol. (arm), encoded by GPAM or GPAT3 or GPAT4 or GPAT2.
- 1.4172e-07 prot_Q9HCL2 + pmet_HMR_0500 => 1-acylglycerol-3P-13-octade + CoA in the cytosol. (No1), encoded by GPAM.
- 1.4172e-07 prot_Q53EU6 + pmet_HMR_0500 => 1-acylglycerol-3P-13-octade + CoA in the cytosol. (No2), encoded by GPAT3.
- 1.4172e-07 prot_Q86UL3 + pmet_HMR_0500 => 1-acylglycerol-3P-13-octade + CoA in the cytosol. (No3), encoded by GPAT4.
- 1.4172e-07 prot_Q6NUI2 + pmet_HMR_0500 => 1-acylglycerol-3P-13-octade + CoA in the cytosol. (No4), encoded by GPAT2.
- cis-vaccenoyl-CoA + sn-glycerol-3-phosphate => pmet_HMR_0501 in the cytosol. (arm), encoded by GPAM or GPAT3 or GPAT4 or GPAT2.
- 1.4172e-07 prot_Q9HCL2 + pmet_HMR_0501 => 1-acylglycerol-3P-cis-vac + CoA in the cytosol. (No1), encoded by GPAM.
- 1.4172e-07 prot_Q53EU6 + pmet_HMR_0501 => 1-acylglycerol-3P-cis-vac + CoA in the cytosol. (No2), encoded by GPAT3.
- 1.4172e-07 prot_Q86UL3 + pmet_HMR_0501 => 1-acylglycerol-3P-cis-vac + CoA in the cytosol. (No3), encoded by GPAT4.
- 1.4172e-07 prot_Q6NUI2 + pmet_HMR_0501 => 1-acylglycerol-3P-cis-vac + CoA in the cytosol. (No4), encoded by GPAT2.
- oleoyl-CoA + sn-glycerol-3-phosphate => pmet_HMR_0502 in the cytosol. (arm), encoded by GPAM or GPAT3 or GPAT4 or GPAT2.
- 1.4172e-07 prot_Q9HCL2 + pmet_HMR_0502 => 1-acylglycerol-3P-ol + CoA in the cytosol. (No1), encoded by GPAM.
- 1.4172e-07 prot_Q53EU6 + pmet_HMR_0502 => 1-acylglycerol-3P-ol + CoA in the cytosol. (No2), encoded by GPAT3.
- 1.4172e-07 prot_Q86UL3 + pmet_HMR_0502 => 1-acylglycerol-3P-ol + CoA in the cytosol. (No3), encoded by GPAT4.
- 1.4172e-07 prot_Q6NUI2 + pmet_HMR_0502 => 1-acylglycerol-3P-ol + CoA in the cytosol. (No4), encoded by GPAT2.
- (9E)-octadecenoyl-CoA + sn-glycerol-3-phosphate => pmet_HMR_0503 in the cytosol. (arm), encoded by GPAM or GPAT3 or GPAT4 or GPAT2.
- 1.4172e-07 prot_Q9HCL2 + pmet_HMR_0503 => 1-acylglycerol-3P-9-octade + CoA in the cytosol. (No1), encoded by GPAM.
- 1.4172e-07 prot_Q53EU6 + pmet_HMR_0503 => 1-acylglycerol-3P-9-octade + CoA in the cytosol. (No2), encoded by GPAT3.
- 1.4172e-07 prot_Q86UL3 + pmet_HMR_0503 => 1-acylglycerol-3P-9-octade + CoA in the cytosol. (No3), encoded by GPAT4.
- 1.4172e-07 prot_Q6NUI2 + pmet_HMR_0503 => 1-acylglycerol-3P-9-octade + CoA in the cytosol. (No4), encoded by GPAT2.
- (7Z)-octadecenoyl-CoA + sn-glycerol-3-phosphate => pmet_HMR_0504 in the cytosol. (arm), encoded by GPAM or GPAT3 or GPAT4 or GPAT2.
- 1.4172e-07 prot_Q9HCL2 + pmet_HMR_0504 => 1-acylglycerol-3P-7-octade + CoA in the cytosol. (No1), encoded by GPAM.
- 1.4172e-07 prot_Q53EU6 + pmet_HMR_0504 => 1-acylglycerol-3P-7-octade + CoA in the cytosol. (No2), encoded by GPAT3.
- 1.4172e-07 prot_Q86UL3 + pmet_HMR_0504 => 1-acylglycerol-3P-7-octade + CoA in the cytosol. (No3), encoded by GPAT4.
- 1.4172e-07 prot_Q6NUI2 + pmet_HMR_0504 => 1-acylglycerol-3P-7-octade + CoA in the cytosol. (No4), encoded by GPAT2.
- (6Z,9Z)-octadecadienoyl-CoA + sn-glycerol-3-phosphate => pmet_HMR_0505 in the cytosol. (arm), encoded by GPAM or GPAT3 or GPAT4 or GPAT2.
- 1.4172e-07 prot_Q9HCL2 + pmet_HMR_0505 => 1-acylglycerol-3P-6,9-octa + CoA in the cytosol. (No1), encoded by GPAM.
- 1.4172e-07 prot_Q53EU6 + pmet_HMR_0505 => 1-acylglycerol-3P-6,9-octa + CoA in the cytosol. (No2), encoded by GPAT3.
- 1.4172e-07 prot_Q86UL3 + pmet_HMR_0505 => 1-acylglycerol-3P-6,9-octa + CoA in the cytosol. (No3), encoded by GPAT4.
- 1.4172e-07 prot_Q6NUI2 + pmet_HMR_0505 => 1-acylglycerol-3P-6,9-octa + CoA in the cytosol. (No4), encoded by GPAT2.
- nonadecanoyl-CoA + sn-glycerol-3-phosphate => pmet_HMR_0506 in the cytosol. (arm), encoded by GPAM or GPAT3 or GPAT4 or GPAT2.
- 1.4172e-07 prot_Q9HCL2 + pmet_HMR_0506 => 1-acylglycerol-3P-nanode + CoA in the cytosol. (No1), encoded by GPAM.
- 1.4172e-07 prot_Q53EU6 + pmet_HMR_0506 => 1-acylglycerol-3P-nanode + CoA in the cytosol. (No2), encoded by GPAT3.
- 1.4172e-07 prot_Q86UL3 + pmet_HMR_0506 => 1-acylglycerol-3P-nanode + CoA in the cytosol. (No3), encoded by GPAT4.
- 1.4172e-07 prot_Q6NUI2 + pmet_HMR_0506 => 1-acylglycerol-3P-nanode + CoA in the cytosol. (No4), encoded by GPAT2.
- eicosanoyl-CoA + sn-glycerol-3-phosphate => pmet_HMR_0507 in the cytosol. (arm), encoded by GPAM or GPAT3 or GPAT4 or GPAT2.
- 1.4172e-07 prot_Q9HCL2 + pmet_HMR_0507 => 1-acylglycerol-3P-eico + CoA in the cytosol. (No1), encoded by GPAM.
- 1.4172e-07 prot_Q53EU6 + pmet_HMR_0507 => 1-acylglycerol-3P-eico + CoA in the cytosol. (No2), encoded by GPAT3.
- 1.4172e-07 prot_Q86UL3 + pmet_HMR_0507 => 1-acylglycerol-3P-eico + CoA in the cytosol. (No3), encoded by GPAT4.
- 1.4172e-07 prot_Q6NUI2 + pmet_HMR_0507 => 1-acylglycerol-3P-eico + CoA in the cytosol. (No4), encoded by GPAT2.
- (13Z)-eicosenoyl-CoA + sn-glycerol-3-phosphate => pmet_HMR_0508 in the cytosol. (arm), encoded by GPAM or GPAT3 or GPAT4 or GPAT2.
- 1.4172e-07 prot_Q9HCL2 + pmet_HMR_0508 => 1-acylglycerol-3P-13-eicose + CoA in the cytosol. (No1), encoded by GPAM.
- 1.4172e-07 prot_Q53EU6 + pmet_HMR_0508 => 1-acylglycerol-3P-13-eicose + CoA in the cytosol. (No2), encoded by GPAT3.
- 1.4172e-07 prot_Q86UL3 + pmet_HMR_0508 => 1-acylglycerol-3P-13-eicose + CoA in the cytosol. (No3), encoded by GPAT4.
- 1.4172e-07 prot_Q6NUI2 + pmet_HMR_0508 => 1-acylglycerol-3P-13-eicose + CoA in the cytosol. (No4), encoded by GPAT2.
- (11Z)-eicosenoyl-CoA + sn-glycerol-3-phosphate => pmet_HMR_0509 in the cytosol. (arm), encoded by GPAM or GPAT3 or GPAT4 or GPAT2.
- 1.4172e-07 prot_Q9HCL2 + pmet_HMR_0509 => 1-acylglycerol-3P-11-eico + CoA in the cytosol. (No1), encoded by GPAM.
- 1.4172e-07 prot_Q53EU6 + pmet_HMR_0509 => 1-acylglycerol-3P-11-eico + CoA in the cytosol. (No2), encoded by GPAT3.
- 1.4172e-07 prot_Q86UL3 + pmet_HMR_0509 => 1-acylglycerol-3P-11-eico + CoA in the cytosol. (No3), encoded by GPAT4.
- 1.4172e-07 prot_Q6NUI2 + pmet_HMR_0509 => 1-acylglycerol-3P-11-eico + CoA in the cytosol. (No4), encoded by GPAT2.
- 9-eicosenoyl-CoA + sn-glycerol-3-phosphate => pmet_HMR_0510 in the cytosol. (arm), encoded by GPAM or GPAT3 or GPAT4 or GPAT2.
- 1.4172e-07 prot_Q9HCL2 + pmet_HMR_0510 => 1-acylglycerol-3P-9-eicose + CoA in the cytosol. (No1), encoded by GPAM.
- 1.4172e-07 prot_Q53EU6 + pmet_HMR_0510 => 1-acylglycerol-3P-9-eicose + CoA in the cytosol. (No2), encoded by GPAT3.
- 1.4172e-07 prot_Q86UL3 + pmet_HMR_0510 => 1-acylglycerol-3P-9-eicose + CoA in the cytosol. (No3), encoded by GPAT4.
- 1.4172e-07 prot_Q6NUI2 + pmet_HMR_0510 => 1-acylglycerol-3P-9-eicose + CoA in the cytosol. (No4), encoded by GPAT2.
- (8Z,11Z)-eicosadienoyl-CoA + sn-glycerol-3-phosphate => pmet_HMR_0511 in the cytosol. (arm), encoded by GPAM or GPAT3 or GPAT4 or GPAT2.
- 1.4172e-07 prot_Q9HCL2 + pmet_HMR_0511 => 1-acylglycerol-3P-8,11-eico + CoA in the cytosol. (No1), encoded by GPAM.
- 1.4172e-07 prot_Q53EU6 + pmet_HMR_0511 => 1-acylglycerol-3P-8,11-eico + CoA in the cytosol. (No2), encoded by GPAT3.
- 1.4172e-07 prot_Q86UL3 + pmet_HMR_0511 => 1-acylglycerol-3P-8,11-eico + CoA in the cytosol. (No3), encoded by GPAT4.
- 1.4172e-07 prot_Q6NUI2 + pmet_HMR_0511 => 1-acylglycerol-3P-8,11-eico + CoA in the cytosol. (No4), encoded by GPAT2.
- (5Z,8Z,11Z)-eicosatrienoyl-CoA + sn-glycerol-3-phosphate => pmet_HMR_0512 in the cytosol. (arm), encoded by GPAM or GPAT3 or GPAT4 or GPAT2.
- 1.4172e-07 prot_Q9HCL2 + pmet_HMR_0512 => 1-acylglycerol-3P-5,8,11-eico + CoA in the cytosol. (No1), encoded by GPAM.
- 1.4172e-07 prot_Q53EU6 + pmet_HMR_0512 => 1-acylglycerol-3P-5,8,11-eico + CoA in the cytosol. (No2), encoded by GPAT3.
- 1.4172e-07 prot_Q86UL3 + pmet_HMR_0512 => 1-acylglycerol-3P-5,8,11-eico + CoA in the cytosol. (No3), encoded by GPAT4.
- 1.4172e-07 prot_Q6NUI2 + pmet_HMR_0512 => 1-acylglycerol-3P-5,8,11-eico + CoA in the cytosol. (No4), encoded by GPAT2.
- heneicosanoyl-CoA + sn-glycerol-3-phosphate => pmet_HMR_0513 in the cytosol. (arm), encoded by GPAM or GPAT3 or GPAT4 or GPAT2.
- 1.4172e-07 prot_Q9HCL2 + pmet_HMR_0513 => 1-acylglycerol-3P-heneico + CoA in the cytosol. (No1), encoded by GPAM.
- 1.4172e-07 prot_Q53EU6 + pmet_HMR_0513 => 1-acylglycerol-3P-heneico + CoA in the cytosol. (No2), encoded by GPAT3.
- 1.4172e-07 prot_Q86UL3 + pmet_HMR_0513 => 1-acylglycerol-3P-heneico + CoA in the cytosol. (No3), encoded by GPAT4.
- 1.4172e-07 prot_Q6NUI2 + pmet_HMR_0513 => 1-acylglycerol-3P-heneico + CoA in the cytosol. (No4), encoded by GPAT2.
- docosanoyl-CoA + sn-glycerol-3-phosphate => pmet_HMR_0514 in the cytosol. (arm), encoded by GPAM or GPAT3 or GPAT4 or GPAT2.
- 1.4172e-07 prot_Q9HCL2 + pmet_HMR_0514 => 1-acylglycerol-3P-docosa + CoA in the cytosol. (No1), encoded by GPAM.
- 1.4172e-07 prot_Q53EU6 + pmet_HMR_0514 => 1-acylglycerol-3P-docosa + CoA in the cytosol. (No2), encoded by GPAT3.
- 1.4172e-07 prot_Q86UL3 + pmet_HMR_0514 => 1-acylglycerol-3P-docosa + CoA in the cytosol. (No3), encoded by GPAT4.
- 1.4172e-07 prot_Q6NUI2 + pmet_HMR_0514 => 1-acylglycerol-3P-docosa + CoA in the cytosol. (No4), encoded by GPAT2.
- (13Z)-docosenoyl-CoA + sn-glycerol-3-phosphate => pmet_HMR_0515 in the cytosol. (arm), encoded by GPAM or GPAT3 or GPAT4 or GPAT2.
- 1.4172e-07 prot_Q9HCL2 + pmet_HMR_0515 => 1-acylglycerol-3P-13-docose + CoA in the cytosol. (No1), encoded by GPAM.
- 1.4172e-07 prot_Q53EU6 + pmet_HMR_0515 => 1-acylglycerol-3P-13-docose + CoA in the cytosol. (No2), encoded by GPAT3.
- 1.4172e-07 prot_Q86UL3 + pmet_HMR_0515 => 1-acylglycerol-3P-13-docose + CoA in the cytosol. (No3), encoded by GPAT4.
- 1.4172e-07 prot_Q6NUI2 + pmet_HMR_0515 => 1-acylglycerol-3P-13-docose + CoA in the cytosol. (No4), encoded by GPAT2.
- (11Z)-docosenoyl-CoA + sn-glycerol-3-phosphate => pmet_HMR_0516 in the cytosol. (arm), encoded by GPAM or GPAT3 or GPAT4 or GPAT2.
- 1.4172e-07 prot_Q9HCL2 + pmet_HMR_0516 => 1-acylglycerol-3P-11-docose + CoA in the cytosol. (No1), encoded by GPAM.
- 1.4172e-07 prot_Q53EU6 + pmet_HMR_0516 => 1-acylglycerol-3P-11-docose + CoA in the cytosol. (No2), encoded by GPAT3.
- 1.4172e-07 prot_Q86UL3 + pmet_HMR_0516 => 1-acylglycerol-3P-11-docose + CoA in the cytosol. (No3), encoded by GPAT4.
- 1.4172e-07 prot_Q6NUI2 + pmet_HMR_0516 => 1-acylglycerol-3P-11-docose + CoA in the cytosol. (No4), encoded by GPAT2.
- sn-glycerol-3-phosphate + tricosanoyl-CoA => pmet_HMR_0517 in the cytosol. (arm), encoded by GPAM or GPAT3 or GPAT4 or GPAT2.
- 1.4172e-07 prot_Q9HCL2 + pmet_HMR_0517 => 1-acylglycerol-3P-trico + CoA in the cytosol. (No1), encoded by GPAM.
- 1.4172e-07 prot_Q53EU6 + pmet_HMR_0517 => 1-acylglycerol-3P-trico + CoA in the cytosol. (No2), encoded by GPAT3.
- 1.4172e-07 prot_Q86UL3 + pmet_HMR_0517 => 1-acylglycerol-3P-trico + CoA in the cytosol. (No3), encoded by GPAT4.
- 1.4172e-07 prot_Q6NUI2 + pmet_HMR_0517 => 1-acylglycerol-3P-trico + CoA in the cytosol. (No4), encoded by GPAT2.
- sn-glycerol-3-phosphate + tetracosanoyl-CoA => pmet_HMR_0518 in the cytosol. (arm), encoded by GPAM or GPAT3 or GPAT4 or GPAT2.
- 1.4172e-07 prot_Q9HCL2 + pmet_HMR_0518 => 1-acylglycerol-3P-tetraco + CoA in the cytosol. (No1), encoded by GPAM.
- 1.4172e-07 prot_Q53EU6 + pmet_HMR_0518 => 1-acylglycerol-3P-tetraco + CoA in the cytosol. (No2), encoded by GPAT3.
- 1.4172e-07 prot_Q86UL3 + pmet_HMR_0518 => 1-acylglycerol-3P-tetraco + CoA in the cytosol. (No3), encoded by GPAT4.
- 1.4172e-07 prot_Q6NUI2 + pmet_HMR_0518 => 1-acylglycerol-3P-tetraco + CoA in the cytosol. (No4), encoded by GPAT2.
- (15Z)-tetracosenoyl-CoA + sn-glycerol-3-phosphate => pmet_HMR_0519 in the cytosol. (arm), encoded by GPAM or GPAT3 or GPAT4 or GPAT2.
- 1.4172e-07 prot_Q9HCL2 + pmet_HMR_0519 => 1-acylglycerol-3P-15-tetra + CoA in the cytosol. (No1), encoded by GPAM.
- 1.4172e-07 prot_Q53EU6 + pmet_HMR_0519 => 1-acylglycerol-3P-15-tetra + CoA in the cytosol. (No2), encoded by GPAT3.
- 1.4172e-07 prot_Q86UL3 + pmet_HMR_0519 => 1-acylglycerol-3P-15-tetra + CoA in the cytosol. (No3), encoded by GPAT4.
- 1.4172e-07 prot_Q6NUI2 + pmet_HMR_0519 => 1-acylglycerol-3P-15-tetra + CoA in the cytosol. (No4), encoded by GPAT2.
- hexacosanoyl-CoA + sn-glycerol-3-phosphate => pmet_HMR_0520 in the cytosol. (arm), encoded by GPAM or GPAT3 or GPAT4 or GPAT2.
- 1.4172e-07 prot_Q9HCL2 + pmet_HMR_0520 => 1-acylglycerol-3P-hexacosa + CoA in the cytosol. (No1), encoded by GPAM.
- 1.4172e-07 prot_Q53EU6 + pmet_HMR_0520 => 1-acylglycerol-3P-hexacosa + CoA in the cytosol. (No2), encoded by GPAT3.